Organism: Pseudomonas helleri. Proteins placed by automatic annotation (unreviewed entries).

Sub-pathway: L-glutamate 5-semialdehyde from L-glutamate
Step 2 of 2: glutamate-5-semialdehyde dehydrogenase (EC 1.2.1.41). Genes: GHO30_24095 (A0A7X2CKT2)
  L-glutamate 5-semialdehyde + phosphate + NADP(+) = L-glutamyl 5-phosphate + NADPH + H(+) [RHEA:19541]

Sub-pathway: L-proline from L-glutamate 5-semialdehyde
Step 1 of 1: pyrroline-5-carboxylate reductase (EC 1.5.1.2). Genes: proC (GHO30_25565, A0A6A7YJ24)
  L-proline + NAD(+) = (S)-1-pyrroline-5-carboxylate + NADH + 2 H(+) [RHEA:14105]
  L-proline + NADP(+) = (S)-1-pyrroline-5-carboxylate + NADPH + 2 H(+) [RHEA:14109]

Pathway: L-proline biosynthesis (amino-acid biosynthesis) in Pseudomonas helleri.
